Tetrahydrofolate interconversion in Chitinivibrio alkaliphilus ACht1

Class: One-carbon metabolism. Proteins placed by automatic annotation (unreviewed entries).

Member: glycine hydroxymethyltransferase (EC 2.1.2.1). Genes: glyA (CALK_2248, U7D908)
  (6R)-5,10-methylene-5,6,7,8-tetrahydrofolate + glycine + H2O = (6S)-5,6,7,8-tetrahydrofolate + L-serine [RHEA:15481]
Member: methylenetetrahydrofolate reductase (NADH) (EC 1.5.1.54); methylenetetrahydrofolate reductase [NAD(P)H] (EC 1.5.1.20). Genes: CALK_2398 (U7D5B2)
  (6S)-5-methyl-5,6,7,8-tetrahydrofolate + NAD(+) = (6R)-5,10-methylene-5,6,7,8-tetrahydrofolate + NADH + H(+) [RHEA:19821]
Member: methenyltetrahydrofolate cyclohydrolase (EC 3.5.4.9); methylenetetrahydrofolate dehydrogenase (NADP(+)) (EC 1.5.1.5). Genes: folD (CALK_2237, U7D4Q9)
  (6R)-5,10-methenyltetrahydrofolate + H2O = (6R)-10-formyltetrahydrofolate + H(+) [RHEA:23700]
  (6R)-5,10-methylene-5,6,7,8-tetrahydrofolate + NADP(+) = (6R)-5,10-methenyltetrahydrofolate + NADPH [RHEA:22812]
